# Focal adhesion - Zonotrichia leucophrys gambelii (white-crowned sparrow)
KEGG pathway zle04510
Organism: Zonotrichia leucophrys gambelii (white-crowned sparrow) (Eukaryotes > Animals > Birds > Passeriformes)
The steps and any description are KEGG's general ones. This genome's genes are matched to them by orthology.
Only part of this genome's gene assignments is listed here.
Class: Cellular Processes > Cellular community - eukaryotes

Interactions and regulation (reference wiring, genes placed by orthology)
  VWF group (VWF, THBS1, THBS2, THBS3, COMP, THBS4, LAMC1, LAMB1, LAMA1, LAMA2, FN1, COL1A2, COL1A1, COL2A1, COL4A2, COL4A1, COL4A6, COL4A5, COL4A4, COL4A3, COL6A2, COL6A3, COL6A1, COL9A1, COL9A3, COL9A2, LAMA3, LAMA5, LAMA4, LAMB2, LAMB3, LAMB4, LAMC2, LAMC3, CHAD, RELN, SPP1, VTN, TNR, TNC, IBSP, 135453185 [LAMB2], 135460888 [TN]) activates the complex of ITGB1 group (ITGB1, ITGB3, ITGB4, ITGB5, ITGB6, ITGB8) + ITGA2B group (ITGA2B, ITGA1, ITGA2, ITGA3, ITGA4, ITGA5, ITGA6, ITGAV, ITGA8, ITGA9, ITGA10, ITGA11, 135442001 [ITGA7]).
  FLNB binds the complex of ITGB1 group + ITGA2B group.
  ZYX binds ACTN1/ACTN4 and ACTB/ACTG1/135452482 [ACTB_G1].
  ACTN1/ACTN4 binds the complex of ITGB1 group + ITGA2B group.
  135441993 [VASP] binds the complex of ITGB1 group + ITGA2B group and ACTB/ACTG1/135452482 [ACTB_G1].
  EMP2 binds ITGB1 group.
  ITGB1 group binds CAV1/CAV2/CAV3 and PRKCA/PRKCB.
  ITGB1 group activates SRC and PTK2.
  CAV1/CAV2/CAV3 activates FYN.
  FYN activates SHC1 group (SHC1, SHC2, SHC3, SHC4) by phosphorylation.
  SHC1 group activates GRB2.
  GRB2 activates SOS1/SOS2.
  SOS1/SOS2 activates HRAS.
  HRAS activates PIK3CA group (PIK3CA, PIK3CB, PIK3CD, PIK3R3, PIK3R2, PIK3R1) and RAF1.
  PIK3CA group is linked to ILK, PDPK1, AKT3/AKT1/AKT2 and VAV3/VAV2 via Phosphatidylinositol-3,4,5-trisphosphate.
  PDPK1 phosphorylates AKT3/AKT1/AKT2.
  AKT3/AKT1/AKT2 inhibits GSK3B by phosphorylation.
  GSK3B inhibits CTNNB1 by phosphorylation.
  CTNNB1 induces expression of CCND1/CCND2/CCND3.
  ILK binds PXN.
  ILK phosphorylates AKT3/AKT1/AKT2.
  PXN binds the complex of ITGB1 group + ITGA2B group, VCL and PARVB/PARVA/PARVG.
  PXN acts indirectly on ACTB/ACTG1/135452482 [ACTB_G1].
  PARVB/PARVA/PARVG binds the complex of ITGB1 group + ITGA2B group, ILK and ACTB/ACTG1/135452482 [ACTB_G1].
  VCL binds ACTN1/ACTN4, TLN2/TLN1 and ACTB/ACTG1/135452482 [ACTB_G1].
  TLN2/TLN1 binds the complex of ITGB1 group + ITGA2B group.
  VAV3/VAV2 activates RAC1/RAC2/RAC3.
  RAC1/RAC2/RAC3 activates PAK1 group (PAK1, PAK2, PAK5, PAK6, 135447725 [PAK1], 135460716 [PAK1], 135441452 [PAK3], 135441719 [PAK3], 135455541 [PAK3], 135460135 [PAK3], 135460714 [PAK3], 135461039 [PAK3]).
  RAC1/RAC2/RAC3 acts indirectly on MAPK10/MAPK8/MAPK9 (phosphorylation).
  RAC1/RAC2/RAC3 indirectly activates ACTB/ACTG1/135452482 [ACTB_G1].
  PAK1 group phosphorylates RAF1 and MAP2K1.
  PAK1 group inhibits MYLK/MYLK3/MYLK2 by phosphorylation.
  MYLK/MYLK3/MYLK2 activates MYL2/MYL10/135441869 [MYLPF] by phosphorylation.
  MYL2/MYL10/135441869 [MYLPF] activates ACTB/ACTG1/135452482 [ACTB_G1].
  RAF1 phosphorylates MAP2K1.
  MAP2K1 phosphorylates MAPK1.
  MAPK1 phosphorylates BCL2.
  MAPK10/MAPK8/MAPK9 phosphorylates JUN.
  JUN induces expression of CCND1/CCND2/CCND3.
  PRKCA/PRKCB activates PTK2 by phosphorylation.
  PTK2 activates PIK3CA group and GRB2.
  PTK2 phosphorylates SRC, RASGRF1 and BCAR1.
  PTK2 activates SHC1 group and PXN by phosphorylation.
  PTK2 acts indirectly on CAPN2.
  RASGRF1 activates RHOA.
  RHOA activates ROCK1/ROCK2 and PIP5K1A/PIP5K1C/PIP5K1B.
  ROCK1/ROCK2 phosphorylates MYL2/MYL10/135441869 [MYLPF].
  ROCK1/ROCK2 inhibits PPP1CB group (PPP1CB, PPP1CA, PPP1CC, PPP1R12A, PPP1R12B) by phosphorylation.
  PPP1CB group inhibits MYL2/MYL10/135441869 [MYLPF] by dephosphorylation.
  PIP5K1A/PIP5K1C/PIP5K1B is linked to VCL and ACTB/ACTG1/135452482 [ACTB_G1] via 1-Phosphatidyl-D-myo-inositol 4,5-bisphosphate.
  SRC phosphorylates ARHGAP35/ARHGAP5.
  ARHGAP35/ARHGAP5 inhibits RHOA.
  CAPN2 inhibits TLN2/TLN1.
  BCAR1 activates CRKL/CRK.
  CRKL/CRK activates DOCK1, RAPGEF1 and PXN.
  RAPGEF1 activates RAP1A/RAP1B.
  RAP1A/RAP1B activates MAPK10/MAPK8/MAPK9 and BRAF.
  BRAF phosphorylates MAP2K1.
  DOCK1 activates RAC1/RAC2/RAC3.
  PTEN inhibits PTK2 by dephosphorylation.
  PTEN inhibits Phosphatidylinositol-3,4,5-trisphosphate by dephosphorylation.
  Phosphatidylinositol-3,4,5-trisphosphate activates ILK, PDPK1 and AKT3/AKT1/AKT2.
  CDC42 activates PAK1 group.
  CDC42 indirectly activates ACTB/ACTG1/135452482 [ACTB_G1] and RAC1/RAC2/RAC3.
  EGF group (EGF, PDGFA, PDGFB, VEGFA, PGF, VEGFD, VEGFC, PDGFC, PDGFD, IGF1, HGF) activates EGFR group (EGFR, PDGFRA, ERBB2, IGF1R, PDGFRB, FLT1, FLT4, KDR, MET, 135447866 [FLT1]).
  EGFR group activates SHC1 group, PTK2 and PIK3CA group.
  EMP1 binds EGFR group.

Genes
  PIP5K1A (135457644): 1-phosphatidylinositol-4-phosphate 5-kinase [K00889; EC 2.7.1.68]
  PIP5K1C (135458929): 1-phosphatidylinositol-4-phosphate 5-kinase [K00889; EC 2.7.1.68]
  PIP5K1B (135459965): 1-phosphatidylinositol-4-phosphate 5-kinase [K00889; EC 2.7.1.68]
  MYLK (135450699): myosin-light-chain kinase [K00907; EC 2.7.11.18]
  MYLK3 (135452905): myosin-light-chain kinase [K00907; EC 2.7.11.18]
  MYLK2 (135456471): myosin-light-chain kinase [K00907; EC 2.7.11.18]
  PIK3CA (135451442): phosphatidylinositol-4,5-bisphosphate 3-kinase catalytic subunit alpha/beta/delta [K00922; EC 2.7.1.153]
  PIK3CB (135451673): phosphatidylinositol-4,5-bisphosphate 3-kinase catalytic subunit alpha/beta/delta [K00922; EC 2.7.1.153]
  PIK3CD (135456710): phosphatidylinositol-4,5-bisphosphate 3-kinase catalytic subunit alpha/beta/delta [K00922; EC 2.7.1.153]
  PTEN (135449535): phosphatidylinositol-3,4,5-trisphosphate 3-phosphatase and dual-specificity protein phosphatase PTEN [K01110; EC 3.1.3.16, 3.1.3.48, 3.1.3.67]
  CTNNB1 (135443935): catenin beta 1 [K02105]
  BCL2 (135444168): apoptosis regulator Bcl-2 [K02161]
  PIK3R3 (135451300): phosphoinositide-3-kinase regulatory subunit alpha/beta/delta [K02649]
  PIK3R2 (135458779): phosphoinositide-3-kinase regulatory subunit alpha/beta/delta [K02649]
  PIK3R1 (135459365): phosphoinositide-3-kinase regulatory subunit alpha/beta/delta [K02649]
  PRKCA (135455217): classical protein kinase C alpha type [K02677; EC 2.7.11.13]
  HRAS (135448519): GTPase HRas [K02833]
  GSK3B (135452449): glycogen synthase kinase-3 beta isoform X1 [K03083; EC 2.7.11.26]
  SOS1 (135445994): son of sevenless [K03099]
  SOS2 (135449196): son of sevenless [K03099]
  CAPN2 (135446046): calpain-2 [K03853; EC 3.4.22.53]
  VWF (135442224): von Willebrand factor [K03900]
  RASGRF1 (135452432): Ras-specific guanine nucleotide-releasing factor 1 [K04349]
  RAP1A (135458042): Ras-related protein Rap-1A [K04353]
  EGF (135446736): epidermal growth factor [K04357]
  PDGFA (135454389): platelet-derived growth factor subunit A [K04359]
  EGFR (135443993): epidermal growth factor receptor [K04361; EC 2.7.10.1]
  PDGFRA (135446528): platelet-derived growth factor receptor alpha [K04363; EC 2.7.10.1]
  GRB2 (135455308): growth factor receptor-bound protein 2 [K04364]
  BRAF (135461056): B-Raf proto-oncogene serine/threonine-protein kinase [K04365; EC 2.7.11.1]
  RAF1 (135453339): RAF proto-oncogene serine/threonine-protein kinase [K04366; EC 2.7.11.1]
  MAP2K1 (135452097): mitogen-activated protein kinase kinase 1 [K04368; EC 2.7.12.2]
  MAPK1 (135454736): mitogen-activated protein kinase 1 [K04371; EC 2.7.11.24]
  RAC1 (135454243): Ras-related C3 botulinum toxin substrate 1 [K04392]
  CDC42 (135456664): cell division control protein 42 homolog isoform X1 [K04393]
  135447725: serine\/threonine-protein kinase PAK 3-like [K04409; EC 2.7.11.1]
  PAK1 (135451301): serine\/threonine-protein kinase PAK 1 [K04409; EC 2.7.11.1]
  135460716: uncharacterized protein LOC135460716 [K04409; EC 2.7.11.1]
  PAK2 (135451454): p21-activated kinase 2 [K04410; EC 2.7.11.1]
  CRKL (135454521): C-crk adapter molecule crk [K04438]
  CRK (135455719): C-crk adapter molecule crk [K04438]
  MAPK10 (135446814): mitogen-activated protein kinase 8/9/10 (c-Jun N-terminal kinase) [K04440; EC 2.7.11.24]
  MAPK8 (135449374): mitogen-activated protein kinase 8/9/10 (c-Jun N-terminal kinase) [K04440; EC 2.7.11.24]
  MAPK9 (135453475): mitogen-activated protein kinase 8/9/10 (c-Jun N-terminal kinase) [K04440; EC 2.7.11.24]
  JUN (135451182): transcription factor AP-1 [K04448]
  AKT3 (135445789): RAC serine/threonine-protein kinase [K04456; EC 2.7.11.1]
  AKT1 (135448072): RAC serine/threonine-protein kinase [K04456; EC 2.7.11.1]
  AKT2 (135460642): RAC serine/threonine-protein kinase [K04456; EC 2.7.11.1]
  CCND1 (135449047): G1/S-specific cyclin-D1 [K04503]
  RHOA (135453058): Ras homolog gene family, member A [K04513]
  ROCK1 (135444379): rho-associated protein kinase 1 isoform X1 [K04514; EC 2.7.11.39]
  THBS2 (135445707): thrombospondin 2/3/4/5 [K04659]
  THBS3 (135457894): thrombospondin 2/3/4/5 [K04659]
  COMP (135458846): thrombospondin 2/3/4/5 [K04659]
  THBS4 (135459368): thrombospondin 2/3/4/5 [K04659]
  XIAP (135447999): E3 ubiquitin-protein ligase XIAP [K04725; EC 2.3.2.27]
  ERBB2 (135458449): receptor tyrosine-protein kinase erbB-2 [K05083; EC 2.7.10.1]
  IGF1R (135452032): insulin-like growth factor 1 receptor [K05087; EC 2.7.10.1]
  PDGFRB (135453548): platelet-derived growth factor receptor beta [K05089; EC 2.7.10.1]
  135447866: FMS-like tyrosine kinase 1 [K05096; EC 2.7.10.1]
  FLT1 (135449609): FMS-like tyrosine kinase 1 [K05096; EC 2.7.10.1]
  FLT4 (135453674): FMS-like tyrosine kinase 4 [K05097; EC 2.7.10.1]
  KDR (135446532): kinase insert domain protein receptor [K05098; EC 2.7.10.1]
  MET (135442645): proto-oncogene tyrosine-protein kinase Met [K05099; EC 2.7.10.1]
  VEGFA (135445795): vascular endothelial growth factor A [K05448]
  VEGFD (135445588): vascular endothelial growth factor C/D [K05449]
  VEGFC (135447296): vascular endothelial growth factor C/D [K05449]
  PDGFC (135446654): platelet derived growth factor C/D [K05450]
  PDGFD (135450358): platelet derived growth factor C/D [K05450]
  IGF1 (135460307): insulin-like growth factor 1 [K05459]
  HGF (135458074): hepatocyte growth factor [K05460]
  LAMC1 (135450785): laminin, gamma 1 [K05635]
  LAMB1 (135442712): laminin, beta 1 [K05636]
  LAMA1 (135444355): laminin, alpha 1/2 [K05637]
  LAMA2 (135445509): laminin, alpha 1/2 [K05637]
  135452482: actin, cytoplasmic type 5 [K05692]
  ACTB (135454020): actin, cytoplasmic 1 [K05692]
  ACTG1 (135455341): actin, cytoplasmic 2 [K05692]
  ACTN1 (135448084): actinin alpha 1/4 [K05699]
  ACTN4 (135461113): actinin alpha 1/4 [K05699]
  VCL (135449721): vinculin [K05700]
  FYN (135445450): tyrosine-protein kinase Fyn [K05703; EC 2.7.10.2]
  SRC (135456093): tyrosine-protein kinase Src [K05704; EC 2.7.10.2]
  FN1 (135450017): fibronectin 1 [K05717]
  ITGB1 (135443615): integrin beta 1 [K05719]
  PTK2 (135444691): focal adhesion kinase 1 [K05725; EC 2.7.10.2]
  BCAR1 (135452676): breast cancer anti-estrogen resistance 1 [K05726]
  VAV3 (135450912): guanine nucleotide exchange factor VAV [K05730]
  VAV2 (135454885): guanine nucleotide exchange factor VAV [K05730]
  ARHGAP35 (135461225): glucocorticoid receptor DNA-binding factor 1 [K05732]
  135441452: serine/threonine-protein kinase PAK 3-like [K05733; EC 2.7.11.1]
  135441719: LOW QUALITY PROTEIN: uncharacterized protein LOC135441719 [K05733; EC 2.7.11.1]
  135455541: serine/threonine-protein kinase PAK 1-like [K05733; EC 2.7.11.1]
  135460135: serine/threonine-protein kinase PAK 3-like [K05733; EC 2.7.11.1]
  135460714: serine/threonine-protein kinase PAK 3-like [K05733; EC 2.7.11.1]
  135461039: serine/threonine-protein kinase PAK 3-like [K05733; EC 2.7.11.1]
  PAK6 (135448884): p21-activated kinase 6 [K05735; EC 2.7.11.1]
  PAK5 (135446191): p21-activated kinase 5 [K05736; EC 2.7.11.1]
  PXN (135454431): paxillin [K05760]
  COL1A2 (135443739): collagen type I alpha [K06236]
  COL1A1 (135458332): collagen type I alpha [K06236]
  COL4A2 (135445856): collagen type IV alpha [K06237]
  COL4A1 (135445862): collagen type IV alpha [K06237]
  COL4A6 (135447986): collagen type IV alpha [K06237]
  COL4A5 (135447987): collagen type IV alpha [K06237]
  COL4A4 (135451432): collagen type IV alpha [K06237]
  COL4A3 (135451433): collagen type IV alpha [K06237]
  COL6A2 (135450208): collagen type VI alpha [K06238]
  COL6A3 (135450303): collagen type VI alpha [K06238]
  COL6A1 (135450536): collagen type VI alpha [K06238]
  LAMA3 (135444391): laminin, alpha 3/5 [K06240]
  LAMA5 (135456335): laminin, alpha 3/5 [K06240]
  LAMA4 (135445451): laminin, alpha 4 [K06241]
  LAMB2 (135453142): laminin, beta 2 [K06243]
  135453185: laminin, beta 2 [K06243]
  LAMB3 (135457957): laminin, beta 3 [K06244]
  LAMB4 (135442713): laminin, beta 4 [K06245]
  LAMC2 (135450786): laminin, gamma 2 [K06246]
  LAMC3 (135454996): laminin, gamma 3 [K06247]
  CHAD (135455403): chondroadherin [K06248]
  RELN (135442740): reelin [K06249; EC 3.4.21.-]
  SPP1 (135447411): secreted phosphoprotein 1 [K06250]
  VTN (135455817): vitronectin [K06251]
  TNR (135451288): tenascin [K06252]
  TNC (135455054): tenascin [K06252]
  135460888: tenascin [K06252]
  IBSP (135447431): integrin binding sialoprotein [K06253]
  PPP1CB (135445837): serine/threonine-protein phosphatase PP1 catalytic subunit [K06269; EC 3.1.3.16]
  PPP1CA (135448984): serine/threonine-protein phosphatase PP1 catalytic subunit [K06269; EC 3.1.3.16]
  PPP1CC (135454483): serine/threonine-protein phosphatase PP1 catalytic subunit [K06269; EC 3.1.3.16]
  PPP1R12A (135442317): protein phosphatase 1 regulatory subunit 12A [K06270]
  TLN2 (135452499): talin [K06271]
  TLN1 (135459917): talin [K06271]
  ILK (135444015): integrin-linked protein kinase [K06272; EC 2.7.11.1]
  ZYX (135453170): zyxin [K06273]
  135441993: vasodilator-stimulated phosphoprotein [K06274]
  PARVB (135442213): parvin [K06275]
  PARVA (135449138): parvin [K06275]
  PARVG (135456807): parvin [K06275]
  PDPK1 (135454163): 3-phosphoinositide dependent protein kinase-1 [K06276; EC 2.7.11.1]
  RAPGEF1 (135455055): Rap guanine nucleotide exchange factor 1 [K06277]
  CAV1 (135442643): caveolin 1 [K06278]
  SHC1 (135457930): SHC-transforming protein 1 [K06279]
  ITGA2B (135458426): integrin alpha 2B [K06476]
  ITGA1 (135459864): integrin alpha 1 [K06480]
  ITGA2 (135459994): integrin alpha 2 [K06481]
  ITGA3 (135458438): integrin alpha 3 [K06482]
  ITGA4 (135450336): integrin alpha 4 [K06483]
  ITGA5 (135459063): integrin alpha 5 [K06484]
  ITGA6 (135450156): integrin alpha 6 [K06485]
  ITGAV (135450070): integrin alpha V [K06487]
  ITGB3 (135458623): integrin beta 3 [K06493]
  ITGB4 (135455277): integrin beta 4 [K06525]
  135442001: integrin alpha 7 [K06583]
  ITGA8 (135443699): integrin alpha 8 [K06584]
  ITGA9 (135444017): integrin alpha 9 [K06585]
  ITGA10 (135457861): integrin alpha 10 [K06586]
  ITGA11 (135452198): integrin alpha 11 [K06587]
  ITGB5 (135450560): integrin beta 5 [K06588]
  ITGB6 (135450128): integrin beta 6 [K06589]
  ITGB8 (135443794): integrin beta 8 [K06591]
  RAP1B (135442277): Ras-related protein Rap-1B [K07836]
  RAC2 (135457538): Ras-related C3 botulinum toxin substrate 2 [K07860]
  RAC3 (135455357): Ras-related C3 botulinum toxin substrate 3 [K07861]
  COL9A1 (135446324): collagen type IX alpha [K08131]
  COL9A3 (135456165): collagen type IX alpha [K08131]
  COL9A2 (135457089): collagen type IX alpha [K08131]
  CCND2 (135441402): G1/S-specific cyclin-D2 [K10151]
  CCND3 (135458002): G1/S-specific cyclin-D3 [K10152]
  MYL2 (135454570): myosin regulatory light chain 2 [K10351]
  PPP1R12B (135458270): protein phosphatase 1 regulatory subunit 12B [K12329]
  MYL10 (135455745): myosin regulatory light chain 10 [K12756]
  135441869: fast skeletal myosin light chain 2 [K12758]
  CAV2 (135457771): caveolin 2 [K12958]
  CAV3 (135453148): caveolin 3 [K12959]
  DOCK1 (135449750): dedicator of cytokinesis protein 1 [K13708]
  ARHGAP5 (135448199): Rho GTPase-activating protein 5 [K13709]
  BIRC2 (135450409): baculoviral IAP repeat-containing protein 2/3 [K16060]
  THBS1 (135448474): thrombospondin 1 [K16857]
  PGF (135448986): placenta growth factor [K16859]
  PDGFB (135442509): platelet-derived growth factor subunit B [K17386]
  ROCK2 (135445369): rho-associated protein kinase 2 isoform X1 [K17388; EC 2.7.11.39]
  SHC2 (135458912): SHC-transforming protein 2 [K17447]
  SHC3 (135459293): SHC-transforming protein 3 [K17448]
  SHC4 (135452305): SHC-transforming protein 4 [K17449]
  PRKCB (135454306): classical protein kinase C beta type [K19662; EC 2.7.11.13]
  COL2A1 (135459068): collagen type II alpha [K19719]
  EMP1 (135457320): epithelial membrane protein 1 [K26255]
  EMP2 (135454286): epithelial membrane protein 2 [K26256]
  FLNB (135453063): filamin-B [K27392]
